Organism: Ditibartonella choladocola. Proteins placed by automatic annotation (unreviewed entries).

Sub-pathway: 1-deoxy-D-xylulose 5-phosphate from D-glyceraldehyde 3-phosphate and pyruvate
Step 1 of 1: 1-deoxy-D-xylulose-5-phosphate synthase (EC 2.2.1.7). Genes: dxs (BBC0122_007090, A0A1U9MGH8)
  D-glyceraldehyde 3-phosphate + pyruvate + H(+) = 1-deoxy-D-xylulose 5-phosphate + CO2 [RHEA:12605]

Pathway: 1-deoxy-D-xylulose 5-phosphate biosynthesis (metabolic intermediate biosynthesis) in Ditibartonella choladocola.
